A KEGG organism pathway
Organism: Mangrovivirga cuniculi (Prokaryotes > Bacteria > Bacteroidota > Mangrovivirga)
The steps and any description are KEGG's general ones. This genome's genes are matched to them by orthology.

Genes
* DCC35_12595: DNA polymerase III subunit epsilon [K02342; EC 2.7.7.7]
* DCC35_14405: hypothetical protein [K02342; EC 2.7.7.7]
* DCC35_15065: DNA polymerase III subunit epsilon [K02342; EC 2.7.7.7]
* DCC35_08445: DNA polymerase III subunit alpha [K02337; EC 2.7.7.7]
* dnaX (DCC35_03840): DNA polymerase III, subunit gamma and tau [K02343; EC 2.7.7.7]
* DCC35_05215: DNA polymerase III subunit delta [K02341; EC 2.7.7.7]
* holA (DCC35_12575): DNA polymerase III subunit delta [K02340; EC 2.7.7.7]
* dnaN (DCC35_07375): DNA polymerase III subunit beta [K02338; EC 2.7.7.7]
* dnaB (DCC35_15055): replicative DNA helicase [K02314; EC 5.6.2.3]
* DCC35_09430: DNA primase [K02316; EC 2.7.7.101]
* DCC35_02565: single-stranded DNA-binding protein [K03111]
* DCC35_18165: single-stranded DNA-binding protein [K03111]
* DCC35_18135: ribonuclease HII [K03470; EC 3.1.26.4]
* DCC35_01370: DNA polymerase I [K02335; EC 2.7.7.7]

Name of this pathway: DNA replication - Mangrovivirga cuniculi
KEGG pathway fpf03030
Class: Genetic Information Processing > Replication and repair
